Aminobenzoate degradation - Corynebacterium coyleae
KEGG pathway ccoy00627
Organism: Corynebacterium coyleae (Prokaryotes > Bacteria > Actinomycetota > Corynebacterium)
Genes are placed on KEGG's reference pathway by orthology. The organism may not use every step.
Class: Metabolism > Xenobiotics biodegradation and metabolism

## Reactions
* Benzoyl phosphate => Benzoate. Benzoyl phosphate + H2O <=> Benzoate + Orthophosphate (R01421, EC 3.6.1.7). Catalysed by acylphosphatase: yccX (CCOY_07905).
* Benzamide => Benzoate. Benzamide + H2O <=> Benzoate + Ammonia (R05590, EC 3.5.1.4). Catalysed by amidase: fmdA (CCOY_11905).
